Organism: Daucus carota
Source: MapMan bin assignment (PLAZA 5.0)

Genes assigned to this bin (2):
- DCAR_011606
- DCAR_009497

MapMan bin: Vesicle trafficking > endocytic trafficking > Retromer-mediated protein recycling > Retromer complex > component VPS35
Identifier: 22.4.2.1.1
Parent bin: Vesicle trafficking > endocytic trafficking > Retromer-mediated protein recycling > Retromer complex
